Organism: Pseudideonella sakaiensis. Proteins placed by automatic annotation (unreviewed entries).

Sub-pathway: L-glutamate 5-semialdehyde from L-glutamate
Step 1 of 2: glutamate 5-kinase (EC 2.7.2.11). Genes: proB (ISF6_0340, A0A0K8NWS8)
  L-glutamate + ATP = L-glutamyl 5-phosphate + ADP [RHEA:14877]
Step 2 of 2: glutamate-5-semialdehyde dehydrogenase (EC 1.2.1.41). Genes: proA (ISF6_1255, A0A0K8NYK5)
  L-glutamate 5-semialdehyde + phosphate + NADP(+) = L-glutamyl 5-phosphate + NADPH + H(+) [RHEA:19541]

Sub-pathway: L-proline from L-glutamate 5-semialdehyde
Step 1 of 1: pyrroline-5-carboxylate reductase (EC 1.5.1.2). Genes: proC (ISF6_0610, A0A0K8NYP6)
  L-proline + NADP(+) = (S)-1-pyrroline-5-carboxylate + NADPH + 2 H(+) [RHEA:14109]
  L-proline + NAD(+) = (S)-1-pyrroline-5-carboxylate + NADH + 2 H(+) [RHEA:14105]

Not placed at a step:
Other members. Genes: ISF6_5123 (A0A0K8P8Q3)

Pathway: L-proline biosynthesis (amino-acid biosynthesis) in Pseudideonella sakaiensis.
